MapMan bin: RNA biosynthesis > RNA polymerase II-dependent transcription > transcription co-activation > MEDIATOR complex > tail module > component MED3/MED27
Species: Allium sativum
Database: MapMan bin assignment (PLAZA 5.0)
Identifier: 15.3.4.4.3.2
Parent bin: RNA biosynthesis > RNA polymerase II-dependent transcription > transcription co-activation > MEDIATOR complex > tail module

Genes assigned to this bin (1):
- Asa2G03347
